Pathway: Tryptophan metabolism - Candidatus Mancarchaeum acidiphilum Mia14
KEGG pathway marh00380
Organism: Candidatus Mancarchaeum acidiphilum Mia14 (Prokaryotes > Archaea > Microcaldota > Mancarchaeum)
Projected from a reference pathway through KEGG orthologs, so not all of it need apply to this organism.
Only part of this genome's gene assignments is listed here.
Class: Metabolism > Amino acid metabolism

Reactions:
- L-Formylkynurenine => L-Kynurenine. L-Formylkynurenine + H2O <=> Formate + L-Kynurenine (R01959, EC 3.5.1.9). Catalysed by arylformamidase: Mia14_0300.
- Formylanthranilate => Anthranilate. Formylanthranilate + H2O <=> Formate + Anthranilate (R00988, EC 3.5.1.9). Catalysed by arylformamidase: Mia14_0300.
- 2-Oxoadipate => Glutaryl-CoA. 2-Oxoadipate + CoA + NAD+ <=> Glutaryl-CoA + CO2 + NADH + H+ (R01933, EC 1.2.1.-). Catalysed by dihydrolipoyl dehydrogenase: Mia14_0481, Mia14_0548.
- Acetoacetyl-CoA => Acetyl-CoA. 2 Acetyl-CoA <=> CoA + Acetoacetyl-CoA (R00238, EC 2.3.1.9). Catalysed by acetyl-CoA C-acetyltransferase: Mia14_0281.
- 5-Hydroxy-N-formylkynurenine => 5-Hydroxykynurenine. 5-Hydroxy-N-formylkynurenine + H2O <=> 5-Hydroxykynurenine + Formate (R04911, EC 3.5.1.9). Catalysed by arylformamidase: Mia14_0300.
